Organism: Vaccinium macrocarpon
Source: MapMan bin assignment (PLAZA 5.0)

Genes assigned to this bin (1):
- vmacro16718

MapMan bin: Nucleotide metabolism > deoxynucleotides > catabolism > dCMP deaminase
Identifier: 6.3.3.1
Parent bin: Nucleotide metabolism > deoxynucleotides > catabolism
